Clusters of the STRING functional association network
Organism: Gossypium raimondii

Mixed, incl. Ino80 complex, and The HIRAN protein (HIP116, Rad5p N-terminal) is found in the N-terminal regions of the SWI2/SNF2 proteins typified by HIP116 and Rad5p. HIRAN is found as a standalone protein in several bacteria and prophages, or fused to other catalytic domains, ...: A0A0D2MNI5, A0A0D2PRG5, A0A0D2PTS1, A0A0D2Q427, A0A0D2QI12, A0A0D2QWW2, A0A0D2RVX4, A0A0D2S3X3, A0A0D2SBW5, A0A0D2SVS1, A0A0D2T008, A0A0D2T3Z7, A0A0D2T4Y9, A0A0D2TE33, A0A0D2TMW3, A0A0D2TRD9, A0A0D2TSD3, A0A0D2U6P7, A0A0D2U788, A0A0D2UBR6, A0A0D2VUD8
Mixed, incl. Positive regulation of telomere maintenance, and Actin: A0A0D2MNI5, A0A0D2PRG5, A0A0D2PTS1, A0A0D2Q427, A0A0D2QI12, A0A0D2QWW2, A0A0D2RVX4, A0A0D2SBW5, A0A0D2SVS1, A0A0D2T3Z7, A0A0D2T4Y9, A0A0D2TE33, A0A0D2TMW3, A0A0D2U6P7, A0A0D2U788, A0A0D2UBR6
Ino80 complex, and Actin: A0A0D2MNI5, A0A0D2PRG5, A0A0D2QI12, A0A0D2RVX4, A0A0D2SBW5, A0A0D2SVS1, A0A0D2T3Z7, A0A0D2T4Y9, A0A0D2TE33, A0A0D2TMW3, A0A0D2U6P7
Mixed, incl. RuvB-like, and Regulation of DNA-templated transcription in response to stress: A0A0D2QI12, A0A0D2RVX4, A0A0D2SBW5, A0A0D2SVS1, A0A0D2T3Z7, A0A0D2U6P7
Mixed, incl. Protein DEK, and Sulfite exporter TauE/SafE: A0A0D2N5W1, A0A0D2NH74, A0A0D2PYP4, A0A0D2QI32, A0A0D2QYU4, A0A0D2R3F0, A0A0D2RDE7, A0A0D2RHU3, A0A0D2S779, A0A0D2T0V5, A0A0D2TA54, A0A0D2TPL5, A0A0D2TR29, A0A0D2TV10, A0A0D2U4Y9, A0A0D2UTQ7, A0A0D2V1S3
Mixed, incl. Protein DEK, and Sulfite exporter TauE/SafE: A0A0D2NH74, A0A0D2PYP4, A0A0D2QI32, A0A0D2QYU4, A0A0D2RDE7, A0A0D2S779, A0A0D2TA54, A0A0D2TR29, A0A0D2TV10, A0A0D2U4Y9, A0A0D2UTQ7
Mixed, incl. DNA polymerase phi, and HAND: A0A0D2NH74, A0A0D2PYP4, A0A0D2QYU4, A0A0D2TA54, A0A0D2TR29
Mixed, incl. NuA4 histone acetyltransferase complex, and FHY3/FAR1 family: A0A0D2N3M5, A0A0D2N746, A0A0D2NBB2, A0A0D2NE30, A0A0D2NJV4, A0A0D2NYI4, A0A0D2PC98, A0A0D2PGG7, A0A0D2PN87, A0A0D2PRA5, A0A0D2QIN0, A0A0D2QIN4, A0A0D2QQD2, A0A0D2QTT5, A0A0D2QXN1, A0A0D2R178, A0A0D2R1C8, A0A0D2R2D0, A0A0D2R634, A0A0D2R6T6, A0A0D2R7A0, A0A0D2RAC7, A0A0D2RES5, A0A0D2RIV7, A0A0D2RJ26, A0A0D2RWN9, A0A0D2S3U7, A0A0D2S4D5, A0A0D2S7E1, A0A0D2SB72, A0A0D2SGI7, A0A0D2SIW7, A0A0D2SPS6, A0A0D2SUZ0, A0A0D2SZU0, A0A0D2TCC1, A0A0D2TMC7, A0A0D2TNE2, A0A0D2TQE6, A0A0D2TWC7, A0A0D2UAE9, A0A0D2UBR0, A0A0D2UGE4, A0A0D2UIG6, A0A0D2UU49, A0A0D2V085, A0A0D2V0C3, A0A0D2V5K9, A0A0D2VTT3, A0A0D2VU63, A0A0D2W3F3, A0A0D2W8R7
Mixed, incl. NuA4 histone acetyltransferase complex, and MOZ/SAS family: A0A0D2N3M5, A0A0D2N746, A0A0D2NBB2, A0A0D2NE30, A0A0D2NJV4, A0A0D2PC98, A0A0D2PGG7, A0A0D2PN87, A0A0D2QIN0, A0A0D2QIN4, A0A0D2QQD2, A0A0D2QTT5, A0A0D2QXN1, A0A0D2R178, A0A0D2R1C8, A0A0D2R2D0, A0A0D2R634, A0A0D2R6T6, A0A0D2R7A0, A0A0D2RAC7, A0A0D2RES5, A0A0D2RJ26, A0A0D2RWN9, A0A0D2S3U7, A0A0D2S7E1, A0A0D2SB72, A0A0D2SGI7, A0A0D2SIW7, A0A0D2SPS6, A0A0D2SUZ0, A0A0D2SZU0, A0A0D2TCC1, A0A0D2TNE2, A0A0D2TQE6, A0A0D2TWC7, A0A0D2UAE9, A0A0D2UBR0, A0A0D2UGE4, A0A0D2UIG6, A0A0D2UU49, A0A0D2V0C3, A0A0D2V5K9, A0A0D2VTT3, A0A0D2VU63, A0A0D2W3F3, A0A0D2W8R7
Mixed, incl. NuA4 histone acetyltransferase complex, and MOZ/SAS family: A0A0D2N3M5, A0A0D2N746, A0A0D2NE30, A0A0D2NJV4, A0A0D2PC98, A0A0D2PGG7, A0A0D2PN87, A0A0D2QIN0, A0A0D2QIN4, A0A0D2QQD2, A0A0D2QTT5, A0A0D2QXN1, A0A0D2R178, A0A0D2R1C8, A0A0D2R634, A0A0D2RAC7, A0A0D2RES5, A0A0D2RJ26, A0A0D2RWN9, A0A0D2S3U7, A0A0D2S7E1, A0A0D2SB72, A0A0D2SGI7, A0A0D2SIW7, A0A0D2SPS6, A0A0D2SUZ0, A0A0D2SZU0, A0A0D2TCC1, A0A0D2TNE2, A0A0D2TQE6, A0A0D2TWC7, A0A0D2UBR0, A0A0D2UGE4, A0A0D2UIG6, A0A0D2UU49, A0A0D2V0C3, A0A0D2V5K9, A0A0D2VTT3, A0A0D2VU63, A0A0D2W3F3, A0A0D2W8R7
Mixed, incl. NuA4 histone acetyltransferase complex, and MOZ/SAS family: A0A0D2N3M5, A0A0D2N746, A0A0D2NE30, A0A0D2PGG7, A0A0D2PN87, A0A0D2QIN0, A0A0D2QIN4, A0A0D2QQD2, A0A0D2QTT5, A0A0D2QXN1, A0A0D2R178, A0A0D2R1C8, A0A0D2R634, A0A0D2RAC7, A0A0D2RES5, A0A0D2RJ26, A0A0D2S3U7, A0A0D2S7E1, A0A0D2SB72, A0A0D2SGI7, A0A0D2SIW7, A0A0D2SPS6, A0A0D2SZU0, A0A0D2TCC1, A0A0D2TNE2, A0A0D2TQE6, A0A0D2TWC7, A0A0D2UBR0, A0A0D2UGE4, A0A0D2UIG6, A0A0D2UU49, A0A0D2V0C3, A0A0D2V5K9, A0A0D2VTT3, A0A0D2VU63, A0A0D2W8R7
Mixed, incl. Swr1 complex, and NuA4 histone acetyltransferase complex: A0A0D2N3M5, A0A0D2NE30, A0A0D2PGG7, A0A0D2PN87, A0A0D2QQD2, A0A0D2QTT5, A0A0D2QXN1, A0A0D2R178, A0A0D2R1C8, A0A0D2R634, A0A0D2RAC7, A0A0D2RES5, A0A0D2S3U7, A0A0D2S7E1, A0A0D2SB72, A0A0D2SGI7, A0A0D2SIW7, A0A0D2SPS6, A0A0D2SZU0, A0A0D2TCC1, A0A0D2TQE6, A0A0D2TWC7, A0A0D2UGE4, A0A0D2UIG6, A0A0D2UU49, A0A0D2V0C3, A0A0D2W8R7
Mixed, incl. Swr1 complex, and YEATS: A0A0D2N3M5, A0A0D2NE30, A0A0D2PN87, A0A0D2QQD2, A0A0D2QTT5, A0A0D2QXN1, A0A0D2R178, A0A0D2R1C8, A0A0D2RAC7, A0A0D2S3U7, A0A0D2SIW7, A0A0D2SPS6, A0A0D2SZU0, A0A0D2TQE6, A0A0D2TWC7, A0A0D2UGE4, A0A0D2UIG6, A0A0D2V0C3, A0A0D2W8R7
Swr1 complex, and Detection of temperature stimulus: A0A0D2N3M5, A0A0D2QQD2, A0A0D2QTT5, A0A0D2QXN1, A0A0D2R1C8, A0A0D2RAC7, A0A0D2S3U7, A0A0D2SPS6, A0A0D2UGE4, A0A0D2UIG6, A0A0D2V0C3, A0A0D2W8R7
Swr1 complex: A0A0D2QTT5, A0A0D2QXN1, A0A0D2R1C8, A0A0D2SPS6, A0A0D2UIG6
MOZ/SAS family, and Acetyltransferase activator activity: A0A0D2QIN4, A0A0D2RJ26, A0A0D2UBR0, A0A0D2VTT3, A0A0D2VU63
Mixed, incl. SPOC domain, and Probable metalloprotease EGY1-like: A0A0D2PJB4, A0A0D2Q6T4, A0A0D2S0P0, A0A0D2SA25, A0A0D2SJZ8, A0A0D2TMF9, A0A0D2U2U5, A0A0D2U9P4, A0A0D2V3D4, A0A0D2V6C7
Mixed, incl. Regulation of histone exchange, and HAND: A0A0D2Q6T4, A0A0D2S0P0, A0A0D2SA25, A0A0D2TMF9, A0A0D2V3D4
Mixed, incl. SWIB/MDM2 domain, and Glucan endo-1,3-beta-D-glucosidase activity: A0A0D2MHS3, A0A0D2N9M6, A0A0D2NNH5, A0A0D2NS46, A0A0D2NZP1, A0A0D2P360, A0A0D2PDR6, A0A0D2PG99, A0A0D2PSD1, A0A0D2PTN3, A0A0D2QB48, A0A0D2QKM9, A0A0D2QRZ3, A0A0D2QWK6, A0A0D2R400, A0A0D2RJ16, A0A0D2RJA9, A0A0D2RKR9, A0A0D2RKZ3, A0A0D2RMA6, A0A0D2RMR6, A0A0D2RN81, A0A0D2RS19, A0A0D2S2Q4, A0A0D2S2R9, A0A0D2S6W5, A0A0D2SGM0, A0A0D2SHA9, A0A0D2SK30, A0A0D2SN31, A0A0D2STT5, A0A0D2SYN7, A0A0D2SYT8, A0A0D2SYU2, A0A0D2SZE4, A0A0D2T0F1, A0A0D2T279, A0A0D2T6H0, A0A0D2T8R8, A0A0D2TMJ0, A0A0D2TS58, A0A0D2TTF9, A0A0D2TWN8, A0A0D2TZS8, A0A0D2U6F9, A0A0D2U6P4, A0A0D2U9W7, A0A0D2UDG7, A0A0D2URK1, A0A0D2UU54, A0A0D2UUU9, A0A0D2UV04, A0A0D2V3D5, A0A0D2V3I2, A0A0D2VFM1, A0A0D2VFZ3, A0A0D2VI14, A0A0D2VL94, A0A0D2VZQ8, A0A0D2W7W1
Mixed, incl. SWIB/MDM2 domain, and Glucan endo-1,3-beta-D-glucosidase activity: A0A0D2MHS3, A0A0D2N9M6, A0A0D2NNH5, A0A0D2NS46, A0A0D2NZP1, A0A0D2P360, A0A0D2PDR6, A0A0D2PG99, A0A0D2PSD1, A0A0D2PTN3, A0A0D2QB48, A0A0D2QKM9, A0A0D2QRZ3, A0A0D2QWK6, A0A0D2R400, A0A0D2RJ16, A0A0D2RJA9, A0A0D2RKR9, A0A0D2RKZ3, A0A0D2RMA6, A0A0D2RMR6, A0A0D2RN81, A0A0D2S2Q4, A0A0D2S2R9, A0A0D2S6W5, A0A0D2SGM0, A0A0D2SHA9, A0A0D2SK30, A0A0D2SN31, A0A0D2STT5, A0A0D2SYN7, A0A0D2SYT8, A0A0D2SZE4, A0A0D2T0F1, A0A0D2T6H0, A0A0D2T8R8, A0A0D2TMJ0, A0A0D2TS58, A0A0D2TWN8, A0A0D2TZS8, A0A0D2U6F9, A0A0D2U6P4, A0A0D2U9W7, A0A0D2UDG7, A0A0D2URK1, A0A0D2UU54, A0A0D2UUU9, A0A0D2UV04, A0A0D2V3D5, A0A0D2V3I2, A0A0D2VFM1, A0A0D2VFZ3, A0A0D2VL94, A0A0D2VZQ8, A0A0D2W7W1
Cytosolic large ribosomal subunit: A0A0D2PKI6, A0A0D2PPK2, A0A0D2QDP7, A0A0D2QSR8, A0A0D2QW67, A0A0D2RF68, A0A0D2RKC4, A0A0D2RL35, A0A0D2RNI4, A0A0D2RR12, A0A0D2SBU3, B456_N001600, A0A0D2SQP2, A0A0D2STA8, A0A0D2SXW0, A0A0D2TSB6, A0A0D2TWL3, A0A0D2U7N9, A0A0D2UA22, A0A0D2UZL7, A0A0D2V090, A0A0D2V3D2, A0A0D2V6K6, A0A0D2VHG4, A0A0D2VUU3
Mixed, incl. SWIB/MDM2 domain, and SMARCC, C-terminal: A0A0D2MHS3, A0A0D2N9M6, A0A0D2NS46, A0A0D2NZP1, A0A0D2P360, A0A0D2PDR6, A0A0D2PG99, A0A0D2PSD1, A0A0D2PTN3, A0A0D2QKM9, A0A0D2QRZ3, A0A0D2QWK6, A0A0D2R400, A0A0D2RJ16, A0A0D2RJA9, A0A0D2RKR9, A0A0D2RKZ3, A0A0D2RMA6, A0A0D2RMR6, A0A0D2RN81, A0A0D2S2Q4, A0A0D2SGM0, A0A0D2SK30, A0A0D2SN31, A0A0D2STT5, A0A0D2SYN7, A0A0D2SYT8, A0A0D2SZE4, A0A0D2T0F1, A0A0D2T6H0, A0A0D2T8R8, A0A0D2TMJ0, A0A0D2TS58, A0A0D2TWN8, A0A0D2TZS8, A0A0D2U6F9, A0A0D2U6P4, A0A0D2U9W7, A0A0D2UDG7, A0A0D2URK1, A0A0D2UU54, A0A0D2UUU9, A0A0D2UV04, A0A0D2V3D5, A0A0D2V3I2, A0A0D2VFM1, A0A0D2VFZ3, A0A0D2VL94, A0A0D2VZQ8, A0A0D2W7W1
Mixed, incl. SWIB/MDM2 domain, and SMARCC, C-terminal: A0A0D2MHS3, A0A0D2N9M6, A0A0D2NZP1, A0A0D2P360, A0A0D2PDR6, A0A0D2PG99, A0A0D2PTN3, A0A0D2QKM9, A0A0D2QRZ3, A0A0D2QWK6, A0A0D2R400, A0A0D2RJ16, A0A0D2RJA9, A0A0D2RKR9, A0A0D2RKZ3, A0A0D2RMA6, A0A0D2RMR6, A0A0D2RN81, A0A0D2S2Q4, A0A0D2SGM0, A0A0D2SK30, A0A0D2SN31, A0A0D2SYN7, A0A0D2SZE4, A0A0D2T0F1, A0A0D2T6H0, A0A0D2T8R8, A0A0D2TMJ0, A0A0D2TS58, A0A0D2TWN8, A0A0D2TZS8, A0A0D2U6F9, A0A0D2U6P4, A0A0D2U9W7, A0A0D2UDG7, A0A0D2URK1, A0A0D2UU54, A0A0D2UUU9, A0A0D2UV04, A0A0D2V3D5, A0A0D2V3I2, A0A0D2VFM1, A0A0D2VFZ3, A0A0D2VL94, A0A0D2VZQ8
Mixed, incl. SWIB/MDM2 domain, and SMARCC, C-terminal: A0A0D2MHS3, A0A0D2N9M6, A0A0D2NZP1, A0A0D2P360, A0A0D2PDR6, A0A0D2PTN3, A0A0D2QKM9, A0A0D2QRZ3, A0A0D2QWK6, A0A0D2R400, A0A0D2RJ16, A0A0D2RJA9, A0A0D2RKZ3, A0A0D2RMA6, A0A0D2RMR6, A0A0D2RN81, A0A0D2S2Q4, A0A0D2SGM0, A0A0D2SK30, A0A0D2SN31, A0A0D2SYN7, A0A0D2SZE4, A0A0D2T6H0, A0A0D2T8R8, A0A0D2TMJ0, A0A0D2TS58, A0A0D2TWN8, A0A0D2TZS8, A0A0D2U6F9, A0A0D2U6P4, A0A0D2U9W7, A0A0D2UDG7, A0A0D2URK1, A0A0D2UU54, A0A0D2UUU9, A0A0D2UV04, A0A0D2V3I2, A0A0D2VFM1, A0A0D2VL94, A0A0D2VZQ8
Mixed, incl. SWIB/MDM2 domain, and SMARCC, C-terminal: A0A0D2MHS3, A0A0D2N9M6, A0A0D2NZP1, A0A0D2P360, A0A0D2PTN3, A0A0D2QKM9, A0A0D2QRZ3, A0A0D2QWK6, A0A0D2RJ16, A0A0D2RJA9, A0A0D2RKZ3, A0A0D2RMA6, A0A0D2RMR6, A0A0D2RN81, A0A0D2S2Q4, A0A0D2SGM0, A0A0D2SN31, A0A0D2SYN7, A0A0D2SZE4, A0A0D2T8R8, A0A0D2TMJ0, A0A0D2TS58, A0A0D2TWN8, A0A0D2TZS8, A0A0D2U6P4, A0A0D2U9W7, A0A0D2UDG7, A0A0D2URK1, A0A0D2UU54, A0A0D2UUU9, A0A0D2UV04, A0A0D2V3I2, A0A0D2VFM1, A0A0D2VL94, A0A0D2VZQ8
Mixed, incl. SWIB/MDM2 domain, and SMARCC, C-terminal: A0A0D2MHS3, A0A0D2N9M6, A0A0D2NZP1, A0A0D2P360, A0A0D2PTN3, A0A0D2QKM9, A0A0D2QRZ3, A0A0D2QWK6, A0A0D2RJ16, A0A0D2RJA9, A0A0D2RKZ3, A0A0D2RMA6, A0A0D2RMR6, A0A0D2RN81, A0A0D2SGM0, A0A0D2SN31, A0A0D2SYN7, A0A0D2SZE4, A0A0D2T8R8, A0A0D2TMJ0, A0A0D2TS58, A0A0D2TWN8, A0A0D2U6P4, A0A0D2U9W7, A0A0D2UDG7, A0A0D2UU54, A0A0D2UUU9, A0A0D2UV04, A0A0D2VFM1, A0A0D2VZQ8
Mixed, incl. SWIB/MDM2 domain, and SMARCC, C-terminal: A0A0D2MHS3, A0A0D2N9M6, A0A0D2QRZ3, A0A0D2QWK6, A0A0D2RJ16, A0A0D2RJA9, A0A0D2RKZ3, A0A0D2RMA6, A0A0D2RMR6, A0A0D2RN81, A0A0D2SGM0, A0A0D2SN31, A0A0D2SYN7, A0A0D2SZE4, A0A0D2T8R8, A0A0D2TMJ0, A0A0D2TS58, A0A0D2TWN8, A0A0D2U6P4, A0A0D2UDG7, A0A0D2UU54, A0A0D2UUU9, A0A0D2UV04, A0A0D2VFM1, A0A0D2VZQ8
SWI/SNF complex, and Snf2, ATP coupling domain: A0A0D2N9M6, A0A0D2QRZ3, A0A0D2QWK6, A0A0D2RJ16, A0A0D2RJA9, A0A0D2RKZ3, A0A0D2RMA6, A0A0D2RMR6, A0A0D2RN81, A0A0D2SYN7, A0A0D2T8R8, A0A0D2TMJ0, A0A0D2TS58, A0A0D2TWN8, A0A0D2U6P4, A0A0D2UDG7, A0A0D2UU54, A0A0D2UUU9, A0A0D2UV04, A0A0D2VZQ8
SWI/SNF complex, and SNF5/SMARCB1/INI1: A0A0D2N9M6, A0A0D2QRZ3, A0A0D2QWK6, A0A0D2RJA9, A0A0D2RMA6, A0A0D2RMR6, A0A0D2SYN7, A0A0D2T8R8, A0A0D2TMJ0, A0A0D2TS58, A0A0D2U6P4, A0A0D2UDG7, A0A0D2UU54, A0A0D2UV04, A0A0D2VZQ8
Mixed, incl. SNF5/SMARCB1/INI1, and Snf2, ATP coupling domain: A0A0D2RJA9, A0A0D2RMA6, A0A0D2RMR6, A0A0D2SYN7, A0A0D2T8R8, A0A0D2TMJ0, A0A0D2U6P4, A0A0D2UDG7, A0A0D2UV04, A0A0D2VZQ8
Mixed, incl. Rsc8/Ssr1/Ssr2, zinc finger, ZZ-type, and SNF5/SMARCB1/INI1: A0A0D2RMA6, A0A0D2T8R8, A0A0D2UDG7, A0A0D2UV04, A0A0D2VZQ8
Mixed, incl. SNF5/SMARCB1/INI1, and Snf2, ATP coupling domain: A0A0D2RJA9, A0A0D2RMR6, A0A0D2SYN7, A0A0D2TMJ0, A0A0D2U6P4
Cytosolic large ribosomal subunit: A0A0D2PKI6, A0A0D2QSR8, A0A0D2QW67, A0A0D2RKC4, A0A0D2RL35, A0A0D2RNI4, A0A0D2RR12, A0A0D2SQP2, A0A0D2STA8, A0A0D2SXW0, A0A0D2TSB6, A0A0D2TWL3, A0A0D2U7N9, A0A0D2UA22, A0A0D2UZL7, A0A0D2V090, A0A0D2V3D2, A0A0D2V6K6, A0A0D2VHG4, A0A0D2VUU3
SMARCC, C-terminal, and SWI/SNF complex: A0A0D2N9M6, A0A0D2QRZ3, A0A0D2QWK6, A0A0D2TS58, A0A0D2UU54
Mostly uncharacterized, incl. Ribosomal protein L24e, and Ribosomal protein L35Ae: A0A0D2PKI6, A0A0D2QSR8, A0A0D2QW67, A0A0D2RL35, A0A0D2RR12, A0A0D2SQP2, A0A0D2STA8, A0A0D2SXW0, A0A0D2TWL3, A0A0D2U7N9, A0A0D2UA22, A0A0D2UZL7, A0A0D2V090, A0A0D2V6K6, A0A0D2VHG4
DNA alkylation, and SNF2 domain-containing protein CLSY/DRD1: A0A0D2P1W1, A0A0D2PW32, A0A0D2QZR3, A0A0D2RAX5, A0A0D2RT88, A0A0D2S4G5, A0A0D2SSL1, A0A0D2TW90, A0A0D2UAE8, A0A0D2UJK7, A0A0D2VA28, A0A0D2VN17
SNF2 domain-containing protein CLSY/DRD1, and DNA alkylation: A0A0D2RT88, A0A0D2TW90, A0A0D2UAE8, A0A0D2UJK7, A0A0D2VA28, A0A0D2VN17
Mixed, incl. Ribosomal protein L24e, and Ribosomal protein L35Ae: A0A0D2PKI6, A0A0D2QSR8, A0A0D2RL35, A0A0D2SQP2, A0A0D2STA8, A0A0D2SXW0, A0A0D2U7N9, A0A0D2UA22, A0A0D2UZL7, A0A0D2VHG4
Mixed, incl. Histone methyltransferase activity (H3-K9 specific), and MOM1: A0A0D2PW32, A0A0D2QZR3, A0A0D2RAX5, A0A0D2S4G5, A0A0D2SSL1
Mixed, incl. Alfin1-like, PHD finger, and 3-dehydroquinate synthase: A0A0D2M0B4, A0A0D2M357, A0A0D2MES3, A0A0D2MZR9, A0A0D2PLG4, A0A0D2SJK1, A0A0D2UPK1, A0A0D2UUD0, A0A0D2V798
